Organism: Neoroseomonas alkaliterrae. Proteins placed by automatic annotation (unreviewed entries).

Other members. Genes: FHS88_003234 (A0A840Y546)

Pathway: acetoin degradation (ketone degradation) in Neoroseomonas alkaliterrae.
